UDP-N-acetyl-alpha-D-glucosamine biosynthesis in Actinacidiphila paucisporea

Class: Nucleotide-sugar biosynthesis. Proteins placed by automatic annotation (unreviewed entries).

Sub-pathway: UDP-N-acetyl-alpha-D-glucosamine from N-acetyl-alpha-D-glucosamine 1-phosphate
Step 1 of 1: UDP-N-acetylglucosamine diphosphorylase (EC 2.7.7.23); glucosamine-1-phosphate N-acetyltransferase (EC 2.3.1.157). Genes: glmU (SAMN05216499_107166, A0A1M7F1N4)
  N-acetyl-alpha-D-glucosamine 1-phosphate + UTP + H(+) = UDP-N-acetyl-alpha-D-glucosamine + diphosphate [RHEA:13509]
  alpha-D-glucosamine 1-phosphate + acetyl-CoA = N-acetyl-alpha-D-glucosamine 1-phosphate + CoA + H(+) [RHEA:13725]
